FMN biosynthesis in Blautia hydrogenotrophica DSM 10507

Class: Cofactor biosynthesis. Proteins placed by automatic annotation (unreviewed entries).

Sub-pathway: FMN from riboflavin (ATP route)
Step 1 of 1: riboflavin kinase (EC 2.7.1.26); FAD synthase (EC 2.7.7.2). Genes: RUMHYD_00924 (C0CJA6)
  riboflavin + ATP = FMN + ADP + H(+) [RHEA:14357]
  FMN + ATP + H(+) = FAD + diphosphate [RHEA:17237]
